Organism: Sequoiadendron giganteum
Source: MapMan bin assignment (PLAZA 5.0)

Genes assigned to this bin (1):
- SEGI_17247

MapMan bin: Protein modification > phosphorylation > CAMK protein kinase superfamily > SNF1-related SnRK1 kinase complex > regulatory subunit betagamma
Identifier: 18.4.5.1.4
Parent bin: Protein modification > phosphorylation > CAMK protein kinase superfamily > SNF1-related SnRK1 kinase complex
